223184.29 (emmamglass/ProbioticsAndWomensHealth): Drug metabolism - cytochrome P450
Organism: Kocuria marina
5 reactions and 12 genes.
The model file names no subsystems; reactions are grouped by the subsystem or pathway that their identifiers have in BiGG, VMH, KEGG or MetaCyc, so a group may be only a fragment of its pathway.
Identifiers like mdx:BTO20_12475 are KEGG genes, often of other species, which seem to stand in for this genome's matching genes.

reaction | equation | compartment | EC | gene rule | PMID
2-phenyl-1,3-propanediol monocarbamate:NAD+ oxidoreductase | 2-Phenyl-1,3-propanediol monocarbamate + NAD <=> 3-Carbamoyl-2-phenylpropionaldehyde + NADH + H+ | cytosol | 1.1.1.1 | hal:VNG_2617G or mdx:BTO20_12475 or msm:MSMEG_6616 or paus:NCTC13651_01146 or ncl:C5F47_08205 or kod:HBK84_01455 or kod:HBK84_06505 or lft:FG051_08250 | -
4-hydroxy-5-phenyltetrahydro-1,3-oxazin-2-one:NAD+ oxidoreductase | 4-Hydroxy-5-phenyltetrahydro-1,3-oxazin-2-one + NAD => 5-Phenyl-1,3-oxazinane-2,4-dione + NADH + H+ | cytosol | 1.1.1.1 | hal:VNG_2617G or mdx:BTO20_12475 or msm:MSMEG_6616 or paus:NCTC13651_01146 or ncl:C5F47_08205 or kod:HBK84_01455 or kod:HBK84_06505 or lft:FG051_08250 | -
alcophosphamide:NAD+ oxidoreductase | Aldophosphamide + NADH + H+ <=> Alcophosphamide + NAD | cytosol | 1.1.1.1 | hal:VNG_2617G or mdx:BTO20_12475 or msm:MSMEG_6616 or paus:NCTC13651_01146 or ncl:C5F47_08205 or kod:HBK84_01455 or kod:HBK84_06505 or lft:FG051_08250 | -
4-Glutathionyl Cyclophosphamide Hydrolase | GSH + Aldophosphamide <=> 4-Glutathionyl cyclophosphamide + H2O | cytosol | 2.5.1.18 | hsi:BOX17_13615 or adn:Alide_0045 or rbd:ALSL_1589 | -
tamoxifen,NADPH:oxygen oxidoreductase (N-oxide-forming) | Tamoxifen + NADPH + O2 <=> Tamoxifen N-oxide + H2O + NADP | cytosol | 1.14.13.8 | slv:SLIV_37305 | -